Mucin type O-glycan biosynthesis - Physeter macrocephalus (sperm whale)
KEGG pathway pcad00512
Organism: Physeter macrocephalus (sperm whale) (Eukaryotes > Animals > Mammals > Artiodactyla)
Projected from a reference pathway through KEGG orthologs, so not all of it need apply to this organism.
Class: Metabolism > Glycan biosynthesis and metabolism

O-glycans are a class of glycans that modify serine or threonine residues of proteins. Biosynthesis of O-glycans starts from the transfer of N-acetylgalactosamine (GalNAc) to serine or threonine. The first GalNAc may be extended with sugars including galactose, N-acetylglucosamine, fucose, or sialic acid, but not mannose, glucose, or xylose. Depending on the sugars added, there are four common O-glycan core structures, cores 1 through 4, and an additional four, cores 5 though 8. Mucins are highly O-glycosylated glycoproteins ubiquitous in mucous secretions on cell surfaces and in body fluids. Mucin O-glycans can be branched, and many sugars or groups of sugars are antigenic. Important modifications of mucin O-glycans include O-acetylation of sialic acid and O-sulfation of galactose and N-acetylglucosamine.

[O-glycan biosynthesis, mucin type core (module M00056, complete in this genome)]
1) [Protein]-L-serine + UDP-N-acetyl-D-galactosamine => Tn antigen. UDP-N-acetyl-D-galactosamine + [Protein]-L-serine <=> UDP + Tn antigen (R05907, EC 2.4.1.41). Catalysed by polypeptide N-acetylgalactosaminyltransferase: GALNT13 (102973283), GALNT6 (102974631), GALNT8 (102978632), GALNT12 (102979731), GALNTL5 (102980535), GALNT14 (102981107), GALNT1 (102983102), GALNT10 (102983655), GALNT15 (102985384), GALNT2 (102985413), GALNT18 (102985655), GALNT3 (102987103), GALNT9 (102989078), GALNT7 (102990409), GALNTL6 (102990672), GALNT5 (102990786), GALNT17 (102990889), GALNT4 (102991336), GALNT11 (102992059), GALNT16 (102993993).
2) Tn antigen => Thomsen-Friedenreich antigen. UDP-D-galactose + Tn antigen <=> UDP + Thomsen-Friedenreich antigen (R05908, EC 2.4.1.122). Catalysed by glycoprotein-N-acetylgalactosamine 3-beta-galactosyltransferase: C1GALT1 (102983236); C1GALT1-specific chaperone 1: C1GALT1C1 (102975797).
3) Thomsen-Friedenreich antigen => (Gal)1 (GalNAc)1 (GlcNAc)1 (Ser/Thr)1. UDP-N-acetyl-D-glucosamine + Thomsen-Friedenreich antigen <=> UDP + G00025 (R05912, EC 2.4.1.102). Catalysed by beta-1,3-galactosyl-O-glycosyl-glycoprotein beta-1,6-N-acetylglucosaminyltransferase: GCNT1 (102994842); N-acetylglucosaminyltransferase 3, mucin type: GCNT3 (102974490); beta-1,6-N-acetylglucosaminyltransferase 4: GCNT4 (102988240).
4) From the product of step 1: Tn antigen => (GalNAc)1 (GlcNAc)1 (Ser/Thr)1. UDP-N-acetyl-D-glucosamine + Tn antigen <=> UDP + G00028 (R05909, EC 2.4.1.147). Catalysed by acetylgalactosaminyl-O-glycosyl-glycoprotein beta-1,3-N-acetylglucosaminyltransferase: B3GNT6 (102977665).
5) (GalNAc)1 (GlcNAc)1 (Ser/Thr)1 => (GalNAc)1 (GlcNAc)2 (Ser/Thr)1. UDP-N-acetyl-D-glucosamine + G00028 <=> UDP + G00029 (R05915, EC 2.4.1.148). Catalysed by N-acetylglucosaminyltransferase 3, mucin type: GCNT3.
6) From the product of step 1: Tn antigen => (GalNAc)1 (GlcNAc)1 (Ser/Thr)1. UDP-N-acetyl-D-glucosamine + Tn antigen <=> UDP + G00031 (R05910, EC 2.4.1.102). Catalysed by beta-1,3-galactosyl-O-glycosyl-glycoprotein beta-1,6-N-acetylglucosaminyltransferase: GCNT1.

[Further reactions]
* Thomsen-Friedenreich antigen => Sialyl T antigen. CMP-N-acetylneuraminate + Thomsen-Friedenreich antigen <=> CMP + Sialyl T antigen (R05913, EC 2.4.3.4). Catalysed by beta-galactoside alpha-2,3-sialyltransferase (sialyltransferase 4A): ST3GAL1 (102987290); beta-galactoside alpha-2,3-sialyltransferase (sialyltransferase 4B): ST3GAL2 (102989344).
* Sialyl T antigen => (Gal)1 (GalNAc)1 (Neu5Ac)2 (Ser/Thr)1. CMP-N-acetylneuraminate + Sialyl T antigen <=> CMP + G00027 (R05914, EC 2.4.3.3, 2.4.3.7). Catalysed by N-acetylgalactosaminide alpha-2,6-sialyltransferase (sialyltransferase 7C): ST6GALNAC3 (102980952), 102993381; N-acetylgalactosaminide alpha-2,6-sialyltransferase (sialyltransferase 7D): ST6GALNAC4 (102990591); alpha-N-acetylgalactosaminide alpha-2,6-sialyltransferase (sialyltransferase 7B): ST6GALNAC2 (102983183).
* Thomsen-Friedenreich antigen => (Gal)1 (GalNAc)1 (Neu5Ac)1 (Ser/Thr)1. CMP-N-acetylneuraminate + Thomsen-Friedenreich antigen <=> CMP + G10794 (R12704, EC 2.4.3.3). Catalysed by alpha-N-acetylgalactosaminide alpha-2,6-sialyltransferase (sialyltransferase 7B): ST6GALNAC2.
* Thomsen-Friedenreich antigen => (Gal)1 (GalNAc)1 (GlcNAc)1 (Ser/Thr)1. UDP-N-acetyl-D-glucosamine + Thomsen-Friedenreich antigen <=> UDP + G13153 (R12705). Catalysed by beta-1,3-N-acetylglucosaminyltransferase 3: B3GNT3 (102989486).
* (GalNAc)1 (GlcNAc)1 (Ser/Thr)1 => (Gal)1 (GalNAc)1 (GlcNAc)1 (Ser/Thr)1. UDP-D-galactose + G00031 <=> UDP + G00032 (R07628, EC 2.4.1.-). Catalysed by beta-1,4-galactosyltransferase 5: B4GALT5 (102983948), 102988052.

[Compounds on the reference map, across all species]
[Protein]-L-serine; Tn antigen; Thomsen-Friedenreich antigen; (Gal)1 (GalNAc)1 (GlcNAc)1 (Ser/Thr)1; Sialyl T antigen; (Gal)1 (GalNAc)1 (Neu5Ac)2 (Ser/Thr)1; (GalNAc)1 (GlcNAc)1 (Ser/Thr)1; (GalNAc)1 (GlcNAc)2 (Ser/Thr)1; (GalNAc)2 (Ser/Thr)1; (GalNAc)1 (GlcNAc)1 (Ser/Thr)1; (Gal)1 (GalNAc)1 (GlcNAc)1 (Ser/Thr)1; (GalNAc)2 (Ser/Thr)1; (Gal)1 (GalNAc)1 (Ser/Thr)1; Sialyl-Tn antigen; UDP-N-acetyl-D-galactosamine; (Gal)1 (GalNAc)1 (Neu5Ac)1 (Ser/Thr)1; (Gal)1 (GalNAc)1 (GlcNAc)1 (Ser/Thr)1

[Modules complete in this genome]
* O-glycan biosynthesis, mucin type core (M00056)

[Related pathways]
* Glycosaminoglycan biosynthesis - keratan sulfate
